Organism: Geitlerinema PCC 7407, genome GCF_000317045.1 (Cyanobacteriota); 23 of 26 orthologous groups of one pathway present.

- AlaS, Alanyl-tRNA synthetase (COG0013; EC 6.1.1.7): GEI7407_RS05480 (WP_015171141.1, 873 aa)
- AsnS, Aspartyl/asparaginyl-tRNA synthetase (COG0017; EC 6.1.1.22): GEI7407_RS18555 (WP_015173755.1, 463 aa)
- ArgS, Arginyl-tRNA synthetase (COG0018; EC 6.1.1.19): GEI7407_RS01065 (WP_015170284.1, 585 aa), GEI7407_RS21440 (WP_190274145.1, 139 aa)
- AspS, Aspartyl-tRNA synthetase (COG0173; EC 6.1.1.12): GEI7407_RS04285 (WP_015170901.1, 601 aa)
- CysS, Cysteinyl-tRNA synthetase (COG0215; EC 6.1.1.16): GEI7407_RS07820 (WP_015171602.1, 492 aa)
- GatA, Asp-tRNAAsn/Glu-tRNAGln amidotransferase A subunit or related amidase (COG0154; EC 6.3.5.7): GEI7407_RS06790 (WP_015171398.1, 478 aa), GEI7407_RS18930 (WP_015173828.1, 483 aa)
- GatB, Asp-tRNAAsn/Glu-tRNAGln amidotransferase B subunit (COG0064): GEI7407_RS18125 (WP_015173670.1, 495 aa)
- GatC, Asp-tRNAAsn/Glu-tRNAGln amidotransferase C subunit (COG0721): GEI7407_RS06575 (WP_015171353.1, 96 aa)
- GlyS, Glycyl-tRNA synthetase beta subunit (COG0751; EC 6.1.1.14): GEI7407_RS03155 (WP_015170679.1, 722 aa)
- GlyQ, Glycyl-tRNA synthetase alpha subunit (COG0752; EC 6.1.1.14): GEI7407_RS01830 (WP_041268606.1, 298 aa)
- HisS, Histidyl-tRNA synthetase (COG0124; EC 6.1.1.21): GEI7407_RS01705 (WP_015170402.1, 426 aa)
- IleS, Isoleucyl-tRNA synthetase (COG0060; EC 6.1.1.5): GEI7407_RS14240 (WP_015172899.1, 959 aa)
- LeuS, Leucyl-tRNA synthetase (COG0495; EC 6.1.1.4): GEI7407_RS00865 (WP_015170242.1, 865 aa)
- LysU, Lysyl-tRNA synthetase (class II) (COG1190; EC 6.1.1.6): GEI7407_RS18130 (WP_015173671.1, 520 aa)
- MetG, Methionyl-tRNA synthetase (COG0143; EC 6.1.1.10): GEI7407_RS03630 (WP_015170772.1, 538 aa)
- PheS, Phenylalanyl-tRNA synthetase alpha subunit (COG0016; EC 6.1.1.20): GEI7407_RS17990 (WP_015173644.1, 331 aa)
- PheT, Phenylalanyl-tRNA synthetase beta subunit (COG0072; EC 6.1.1.20): GEI7407_RS11420 (WP_015172331.1, 816 aa)
- ProS, Prolyl-tRNA synthetase (COG0442; EC 6.1.1.15): GEI7407_RS02910 (WP_015170630.1, 602 aa)
- SerS, Seryl-tRNA synthetase (COG0172; EC 6.1.1.11): GEI7407_RS04430 (WP_015170930.1, 426 aa)
- TrpS, Tryptophanyl-tRNA synthetase (COG0180; EC 6.1.1.2): GEI7407_RS14965 (WP_015173042.1, 337 aa)
- TyrS, Tyrosyl-tRNA synthetase (COG0162; EC 6.1.1.1): GEI7407_RS18525 (WP_015173749.1, 414 aa)
- ThrS, Threonyl-tRNA synthetase (COG0441; EC 6.1.1.3): GEI7407_RS04760 (WP_015170996.1, 613 aa)
- ValS, Valyl-tRNA synthetase (COG0525; EC 6.1.1.9): GEI7407_RS07005 (WP_015171441.1, 908 aa)
Not found in this genome: GRS1 (COG0423), LysS (COG1384), SepRS (COG2024)

Pathway or system: Aminoacyl-tRNA synthetases.
